A KEGG organism pathway
Organism: Diprion similis (Eukaryotes > Animals > Insects > Hymenoptera)
Derived from the reference map by orthology, which does not show that the pathway is active here.

Reactions
- (1R,2S)-Naphthalene 1,2-oxide => (1R)-Hydroxy-(2R)-glutathionyl-1,2-dihydronaphthalene. (1R,2S)-Naphthalene 1,2-oxide + Glutathione <=> (1R)-Hydroxy-(2R)-glutathionyl-1,2-dihydronaphthalene (R07002, EC 2.5.1.18). Catalysed by glutathione S-transferase: gfzf (124404027), 124404170, 124408254, 124414525, 124414526, 124414678; prostaglandin-H2 D-isomerase / glutathione transferase: 124410486, 124410494, 124410497, 124410504, 124410910, 124410911.
- 1,2-Dihydronaphthalene-1,2-diol => Naphthalene-1,2-diol. 1,2-Dihydronaphthalene-1,2-diol + NADP+ <=> Naphthalene-1,2-diol + NADPH + H+ (R07015, EC 1.3.1.20). Catalysed by dihydrodiol dehydrogenase / D-xylose 1-dehydrogenase (NADP): 124415878, 124415879.
- (1S,2R)-Naphthalene 1,2-oxide => (1R)-Glutathionyl-(2R)-hydroxy-1,2-dihydronaphthalene. (1S,2R)-Naphthalene 1,2-oxide + Glutathione <=> (1R)-Glutathionyl-(2R)-hydroxy-1,2-dihydronaphthalene (R07003, EC 2.5.1.18). Catalysed by glutathione S-transferase: gfzf, 124404170, 124408254, 124414525, 124414526, 124414678; prostaglandin-H2 D-isomerase / glutathione transferase: 124410486, 124410494, 124410497, 124410504, 124410910, 124410911.
- (1S,2R)-Naphthalene 1,2-oxide => (1S)-Hydroxy-(2S)-glutathionyl-1,2-dihydronaphthalene. (1S,2R)-Naphthalene 1,2-oxide + Glutathione <=> (1S)-Hydroxy-(2S)-glutathionyl-1,2-dihydronaphthalene (R07004, EC 2.5.1.18). Catalysed by glutathione S-transferase: gfzf, 124404170, 124408254, 124414525, 124414526, 124414678; prostaglandin-H2 D-isomerase / glutathione transferase: 124410486, 124410494, 124410497, 124410504, 124410910, 124410911.
- 1-Nitronaphthalene-7,8-oxide => 1-Nitro-7-hydroxy-8-glutathionyl-7,8-dihydronaphthalene. 1-Nitronaphthalene-7,8-oxide + Glutathione <=> 1-Nitro-7-hydroxy-8-glutathionyl-7,8-dihydronaphthalene (R07023, EC 2.5.1.18). Catalysed by glutathione S-transferase: gfzf, 124404170, 124408254, 124414525, 124414526, 124414678; prostaglandin-H2 D-isomerase / glutathione transferase: 124410486, 124410494, 124410497, 124410504, 124410910, 124410911.
- 1-Nitronaphthalene-7,8-oxide => 1-Nitro-7-glutathionyl-8-hydroxy-7,8-dihydronaphthalene. 1-Nitronaphthalene-7,8-oxide + Glutathione <=> 1-Nitro-7-glutathionyl-8-hydroxy-7,8-dihydronaphthalene (R07024, EC 2.5.1.18). Catalysed by glutathione S-transferase: gfzf, 124404170, 124408254, 124414525, 124414526, 124414678; prostaglandin-H2 D-isomerase / glutathione transferase: 124410486, 124410494, 124410497, 124410504, 124410910, 124410911.
- 1-Nitronaphthalene-5,6-oxide => 1-Nitro-5-hydroxy-6-glutathionyl-5,6-dihydronaphthalene. 1-Nitronaphthalene-5,6-oxide + Glutathione <=> 1-Nitro-5-hydroxy-6-glutathionyl-5,6-dihydronaphthalene (R07025, EC 2.5.1.18). Catalysed by glutathione S-transferase: gfzf, 124404170, 124408254, 124414525, 124414526, 124414678; prostaglandin-H2 D-isomerase / glutathione transferase: 124410486, 124410494, 124410497, 124410504, 124410910, 124410911.
- 1-Nitronaphthalene-5,6-oxide => 1-Nitro-5-glutathionyl-6-hydroxy-5,6-dihydronaphthalene. 1-Nitronaphthalene-5,6-oxide + Glutathione <=> 1-Nitro-5-glutathionyl-6-hydroxy-5,6-dihydronaphthalene (R07026, EC 2.5.1.18). Catalysed by glutathione S-transferase: gfzf, 124404170, 124408254, 124414525, 124414526, 124414678; prostaglandin-H2 D-isomerase / glutathione transferase: 124410486, 124410494, 124410497, 124410504, 124410910, 124410911.
- Bromobenzene-3,4-oxide => 3,4-Dihydro-3-hydroxy-4-S-glutathionyl bromobenzene. Bromobenzene-3,4-oxide + Glutathione <=> 3,4-Dihydro-3-hydroxy-4-S-glutathionyl bromobenzene (R07069, EC 2.5.1.18). Catalysed by glutathione S-transferase: gfzf, 124404170, 124408254, 124414525, 124414526, 124414678; prostaglandin-H2 D-isomerase / glutathione transferase: 124410486, 124410494, 124410497, 124410504, 124410910, 124410911.
- Bromobenzene-2,3-oxide => 2,3-Dihydro-2-S-glutathionyl-3-hydroxy bromobenzene. Bromobenzene-2,3-oxide + Glutathione <=> 2,3-Dihydro-2-S-glutathionyl-3-hydroxy bromobenzene (R07070, EC 2.5.1.18). Catalysed by glutathione S-transferase: gfzf, 124404170, 124408254, 124414525, 124414526, 124414678; prostaglandin-H2 D-isomerase / glutathione transferase: 124410486, 124410494, 124410497, 124410504, 124410910, 124410911.
- Benzo[a]pyrene-7,8-dihydrodiol => 7,8-Dihydro-7-hydroxy-8-S-glutathionyl-benzo[a]pyrene. Benzo[a]pyrene-7,8-dihydrodiol + Glutathione <=> 7,8-Dihydro-7-hydroxy-8-S-glutathionyl-benzo[a]pyrene + H2O (R07084, EC 2.5.1.18). Catalysed by glutathione S-transferase: gfzf, 124404170, 124408254, 124414525, 124414526, 124414678; prostaglandin-H2 D-isomerase / glutathione transferase: 124410486, 124410494, 124410497, 124410504, 124410910, 124410911.
- Benzo[a]pyrene-4,5-oxide => 4,5-Dihydro-4-hydroxy-5-S-glutathionyl-benzo[a]pyrene. Benzo[a]pyrene-4,5-oxide + Glutathione <=> 4,5-Dihydro-4-hydroxy-5-S-glutathionyl-benzo[a]pyrene (R07083, EC 2.5.1.18). Catalysed by glutathione S-transferase: gfzf, 124404170, 124408254, 124414525, 124414526, 124414678; prostaglandin-H2 D-isomerase / glutathione transferase: 124410486, 124410494, 124410497, 124410504, 124410910, 124410911.
- 2,2-Dichloroacetaldehyde => S-(2,2-Dichloro-1-hydroxy)ethyl glutathione. 2,2-Dichloroacetaldehyde + Glutathione <=> S-(2,2-Dichloro-1-hydroxy)ethyl glutathione (R07091, EC 2.5.1.18). Catalysed by glutathione S-transferase: gfzf, 124404170, 124408254, 124414525, 124414526, 124414678; prostaglandin-H2 D-isomerase / glutathione transferase: 124410486, 124410494, 124410497, 124410504, 124410910, 124410911.
- 1,1-Dichloroethylene epoxide => 2-(S-Glutathionyl)acetyl chloride. 1,1-Dichloroethylene epoxide + Glutathione <=> 2-(S-Glutathionyl)acetyl chloride + Hydrochloric acid (R07092, EC 2.5.1.18). Catalysed by glutathione S-transferase: gfzf, 124404170, 124408254, 124414525, 124414526, 124414678; prostaglandin-H2 D-isomerase / glutathione transferase: 124410486, 124410494, 124410497, 124410504, 124410910, 124410911.
- 2-(S-Glutathionyl)acetyl chloride => 2-(S-Glutathionyl)acetyl glutathione. 2-(S-Glutathionyl)acetyl chloride + Glutathione <=> 2-(S-Glutathionyl)acetyl glutathione + Hydrochloric acid (R07094, EC 2.5.1.18). Catalysed by glutathione S-transferase: gfzf, 124404170, 124408254, 124414525, 124414526, 124414678; prostaglandin-H2 D-isomerase / glutathione transferase: 124410486, 124410494, 124410497, 124410504, 124410910, 124410911.
- Chloroacetyl chloride => S-(2-Chloroacetyl)glutathione. Chloroacetyl chloride + Glutathione <=> S-(2-Chloroacetyl)glutathione + Hydrochloric acid (R07093, EC 2.5.1.18). Catalysed by glutathione S-transferase: gfzf, 124404170, 124408254, 124414525, 124414526, 124414678; prostaglandin-H2 D-isomerase / glutathione transferase: 124410486, 124410494, 124410497, 124410504, 124410910, 124410911.
- Chloral hydrate => Trichloroacetate. Chloral hydrate + NAD+ <=> Trichloroacetate + NADH + H+ (R07104, EC 1.2.1.5). Catalysed by aldehyde dehydrogenase (NAD(P)+): Aldh-III (124411021).
- Chloral hydrate => Trichloroethanol. Chloral hydrate + NADH + H+ <=> Trichloroethanol + NAD+ + H2O (R07105, EC 1.1.1.1). Catalysed by S-(hydroxymethyl)glutathione dehydrogenase / alcohol dehydrogenase: Fdh (124408113).
- Trichloroethanol <=> Trichloroethanol glucuronide. Trichloroethanol + UDP-glucuronate <=> Trichloroethanol glucuronide + UDP (R07106, EC 2.4.1.17). Catalysed by glucuronosyltransferase: 124404238, 124404343, 124405436, 124405437, 124405438, 124405439, 124405440, 124405441, 124405442, 124405443, 124405444, 124405445, 124406520, 124406531, 124406542, 124406554, 124406987, 124408201, 124410345, 124410346, 124410814, 124410816, 124410817, 124410818, 124410819, 124410820, 124411097, 124411098, 124412204, 124412458, 124413940, 124414077, 124414091, 124414969, 124414970, 124414971, 124414973, 124414974.
- Trichloroethene => S-(1,2-Dichlorovinyl)glutathione. Trichloroethene + Glutathione <=> S-(1,2-Dichlorovinyl)glutathione + Hydrochloric acid (R07100, EC 2.5.1.18). Catalysed by glutathione S-transferase: gfzf, 124404170, 124408254, 124414525, 124414526, 124414678; prostaglandin-H2 D-isomerase / glutathione transferase: 124410486, 124410494, 124410497, 124410504, 124410910, 124410911.
- 2-Bromoacetaldehyde => S-(Formylmethyl)glutathione. 2-Bromoacetaldehyde + Glutathione <=> S-(Formylmethyl)glutathione + Hydrobromic acid (R07116, EC 2.5.1.18). Catalysed by glutathione S-transferase: gfzf, 124404170, 124408254, 124414525, 124414526, 124414678; prostaglandin-H2 D-isomerase / glutathione transferase: 124410486, 124410494, 124410497, 124410504, 124410910, 124410911.
- 1,2-Dibromoethane => Glutathione episulfonium ion. 1,2-Dibromoethane + Glutathione + H+ <=> Glutathione episulfonium ion + 2 Hydrobromic acid (R07113, EC 2.5.1.18). Catalysed by glutathione S-transferase: gfzf, 124404170, 124408254, 124414525, 124414526, 124414678; prostaglandin-H2 D-isomerase / glutathione transferase: 124410486, 124410494, 124410497, 124410504, 124410910, 124410911.
- Aflatoxin B1-exo-8,9-epoxide => Aflatoxin B1exo-8,9-epoxide-GSH. Aflatoxin B1-exo-8,9-epoxide + Glutathione <=> Aflatoxin B1exo-8,9-epoxide-GSH (R09409, EC 2.5.1.18). Catalysed by glutathione S-transferase: gfzf, 124404170, 124408254, 124414525, 124414526, 124414678; prostaglandin-H2 D-isomerase / glutathione transferase: 124410486, 124410494, 124410497, 124410504, 124410910, 124410911.
- 4-(N-Nitrosomethylamino)-1-(3-pyridyl)-1-butanone => 4-(Methylnitrosamino)-1-(3-pyridyl)-1-butanol. 4-(N-Nitrosomethylamino)-1-(3-pyridyl)-1-butanone + NADPH + H+ <=> 4-(Methylnitrosamino)-1-(3-pyridyl)-1-butanol + NADP+ (R09420, EC 1.1.1.184). Catalysed by carbonyl reductase 1: 124413804, 124413805, 124414096, 124414198.
- Links 4-(Methylnitrosamino)-1-(3-pyridyl)-1-butanol and 4-(Methylnitrosamino)-1-(3-pyridyl)-1-butanol glucuronide. 4-(Methylnitrosamino)-1-(3-pyridyl)-1-butanol + UDP-glucuronate <=> 4-(Methylnitrosamino)-1-(3-pyridyl)-1-butanol glucuronide + UDP (R09426, EC 2.4.1.17). Catalysed by glucuronosyltransferase: 124404238, 124404343, 124405436, 124405437, 124405438, 124405439, 124405440, 124405441, 124405442, 124405443, 124405444, 124405445, 124406520, 124406531, 124406542, 124406554, 124406987, 124408201, 124410345, 124410346, 124410814, 124410816, 124410817, 124410818, 124410819, 124410820, 124411097, 124411098, 124412204, 124412458, 124413940, 124414077, 124414091, 124414969, 124414970, 124414971, 124414973, 124414974.
- Links 4-(Methylnitrosamino)-1-(3-pyridyl)-1-butanol and NNAL-N-glucuronide. 4-(Methylnitrosamino)-1-(3-pyridyl)-1-butanol + UDP-glucuronate <=> NNAL-N-glucuronide + UDP (R09427, EC 2.4.1.17). Catalysed by glucuronosyltransferase: 124404238, 124404343, 124405436, 124405437, 124405438, 124405439, 124405440, 124405441, 124405442, 124405443, 124405444, 124405445, 124406520, 124406531, 124406542, 124406554, 124406987, 124408201, 124410345, 124410346, 124410814, 124410816, 124410817, 124410818, 124410819, 124410820, 124411097, 124411098, 124412204, 124412458, 124413940, 124414077, 124414091, 124414969, 124414970, 124414971, 124414973, 124414974.

This pathway is Metabolism of xenobiotics by cytochrome P450 - Diprion similis.
KEGG pathway dsm00980
Class: Metabolism > Xenobiotics biodegradation and metabolism
